Organism: Yoonia sediminilitoris. Proteins placed by automatic annotation (unreviewed entries).

Member: cytochrome-c oxidase (EC 7.1.1.9). Genes: C8N45_1071 (A0A2T6KEK1), C8N45_10418 (A0A2T6KI71)
  4 Fe(II)-[cytochrome c] + O2 + 8 H(+)(in) = 4 Fe(III)-[cytochrome c] + 2 H2O + 4 H(+)(out) [RHEA:11436]
Other members. Genes: C8N45_10421 (A0A2T6KIB7)

Pathway: oxidative phosphorylation (energy metabolism) in Yoonia sediminilitoris.
